# Multi-process regulation > SnRK1-kinase regulatory system > SnRK1-interacting factor (FLZ)

Organism: Lotus japonicus
Source: MapMan bin assignment (PLAZA 5.0)

Genes assigned to this bin (16):
Lj1g0000323, Lj1g0005908, Lj1g0020397, Lj1g0026920, Lj2g0021323, Lj3g0004701, Lj3g0007649, Lj3g0026093, Lj4g0001416, Lj4g0003690, Lj4g0011541, Lj5g0006667, Lj5g0018128, Lj5g0026187, Lj6g0010148, Lj6g0020365

Identifier: 27.3.3
Parent bin: Multi-process regulation > SnRK1-kinase regulatory system
